Terpenoid backbone biosynthesis - Treponema pedis
KEGG pathway tped00900
Organism: Treponema pedis (Prokaryotes > Bacteria > Spirochaetota > Treponema)
Derived from the reference map by orthology, which does not show that the pathway is active here.
Class: Metabolism > Metabolism of terpenoids and polyketides

## C5 isoprenoid biosynthesis, non-mevalonate pathway (module M00096, partly present)
(1) D-Glyceraldehyde 3-phosphate + Pyruvate <=> 1-Deoxy-D-xylulose 5-phosphate. Pyruvate + D-Glyceraldehyde 3-phosphate <=> 1-Deoxy-D-xylulose 5-phosphate + CO2 (R05636, EC 2.2.1.7). Catalysed by 1-deoxy-D-xylulose-5-phosphate synthase: dxs (TPE_2200).
(2) 1-Deoxy-D-xylulose 5-phosphate => 2-C-Methyl-D-erythritol 4-phosphate. 2-C-Methyl-D-erythritol 4-phosphate + NADP+ <=> 1-Deoxy-D-xylulose 5-phosphate + NADPH + H+ (R05688, EC 1.1.1.267). Catalysed by 1-deoxy-D-xylulose-5-phosphate reductoisomerase: dxr (TPE_2151).
(3) 2-C-Methyl-D-erythritol 4-phosphate => 4-(Cytidine 5'-diphospho)-2-C-methyl-D-erythritol. 2-C-Methyl-D-erythritol 4-phosphate + CTP <=> 4-(Cytidine 5'-diphospho)-2-C-methyl-D-erythritol + Diphosphate (R05633, EC 2.7.7.60). Catalysed by 2-C-methyl-D-erythritol 4-phosphate cytidylyltransferase: ispD (TPE_1908).
(4) 4-(Cytidine 5'-diphospho)-2-C-methyl-D-erythritol => 2-Phospho-4-(cytidine 5'-diphospho)-2-C-methyl-D-erythritol. 4-(Cytidine 5'-diphospho)-2-C-methyl-D-erythritol + ATP <=> 2-Phospho-4-(cytidine 5'-diphospho)-2-C-methyl-D-erythritol + ADP (R05634, EC 2.7.1.148). Catalysed by 4-diphosphocytidyl-2-C-methyl-D-erythritol kinase: ispE (TPE_1532).
(5) 2-Phospho-4-(cytidine 5'-diphospho)-2-C-methyl-D-erythritol => 2-C-Methyl-D-erythritol 2,4-cyclodiphosphate. 2-Phospho-4-(cytidine 5'-diphospho)-2-C-methyl-D-erythritol <=> 2-C-Methyl-D-erythritol 2,4-cyclodiphosphate + CMP (R05637, EC 4.6.1.12). Catalysed by 2-C-methyl-D-erythritol 2,4-cyclodiphosphate synthase: ispF (TPE_1907).
(6) 2-C-Methyl-D-erythritol 2,4-cyclodiphosphate => 1-Hydroxy-2-methyl-2-butenyl 4-diphosphate. 2-C-Methyl-D-erythritol 2,4-cyclodiphosphate + 2 Reduced ferredoxin <=> 1-Hydroxy-2-methyl-2-butenyl 4-diphosphate + H2O + 2 Oxidized ferredoxin (R08689, EC 1.17.7.1). Catalysed by (E)-4-hydroxy-3-methylbut-2-enyl-diphosphate synthase: TPE_2248. Alternatively: 1-Hydroxy-2-methyl-2-butenyl 4-diphosphate + H2O + Oxidized flavodoxin <=> 2-C-Methyl-D-erythritol 2,4-cyclodiphosphate + Reduced flavodoxin (R10859, EC 1.17.7.3). Catalysed by (E)-4-hydroxy-3-methylbut-2-enyl-diphosphate synthase: TPE_2248.
(7) 1-Hydroxy-2-methyl-2-butenyl 4-diphosphate => Isopentenyl diphosphate. 1-Hydroxy-2-methyl-2-butenyl 4-diphosphate + 2 Reduced ferredoxin + 2 H+ <=> Isopentenyl diphosphate + 2 Oxidized ferredoxin + H2O (R05884, EC 1.17.7.4). Catalysed by 4-hydroxy-3-methylbut-2-en-1-yl diphosphate reductase: ispH (TPE_2539).
(8) Isopentenyl diphosphate <=> Dimethylallyl diphosphate. Reaction R01123. No gene is listed for this step.

## Further reactions
1-Hydroxy-2-methyl-2-butenyl 4-diphosphate => Dimethylallyl diphosphate. Dimethylallyl diphosphate + 2 Oxidized ferredoxin + H2O <=> 1-Hydroxy-2-methyl-2-butenyl 4-diphosphate + 2 Reduced ferredoxin + 2 H+ (R08210, EC 1.17.7.4). Catalysed by 4-hydroxy-3-methylbut-2-en-1-yl diphosphate reductase: ispH.
trans,trans-Farnesyl diphosphate => di-trans,poly-cis-Undecaprenyl diphosphate. trans,trans-Farnesyl diphosphate + 8 Isopentenyl diphosphate <=> di-trans,poly-cis-Undecaprenyl diphosphate + 8 Diphosphate (R06447, EC 2.5.1.31). Catalysed by undecaprenyl diphosphate synthase: uppS (TPE_2153).
